# Phytohormone action > signalling peptides > CRP (cysteine-rich-peptide) category > EPF/EPFL-peptide activity > EPF-peptide receptor (TMM)

Organism: Ceratophyllum demersum
Source: MapMan bin assignment (PLAZA 5.0)

Genes assigned to this bin (2):
- CDE02G2129
- CDE08G1533

Identifier: 11.10.2.3.3
Parent bin: Phytohormone action > signalling peptides > CRP (cysteine-rich-peptide) category > EPF/EPFL-peptide activity
